Organism: Dongibacter bovis. Proteins placed by automatic annotation (unreviewed entries).

Member: N-acetylmuramic acid 6-phosphate etherase (EC 4.2.1.126). Genes: murQ (HF878_08880, A0A848BCF2)
  N-acetyl-D-muramate 6-phosphate + H2O = N-acetyl-D-glucosamine 6-phosphate + (R)-lactate [RHEA:26410]

Pathway: N-acetylmuramate degradation (amino-sugar metabolism) in Dongibacter bovis.
